Root gravitropism

Organism: Echinochloa crus-galli
Source: Plant Reactome R-ECG-9928372; GO: gravitropism (GO:0009630)

Inferred computationally, by protein orthology, from the curated rice pathway; names of forms and residue numbers follow that pathway's proteins.

Parent pathway: Gravitropism under normal or artificial gravity environments
Sub-pathways:
- Starch biosynthesis
- Gravity sensing and statolith sedimentation
- Polar auxin transport
- Root angle formation: elongation and curvature response

Members (sub-pathways included) (160): scaffold1.1222, scaffold1.1651, scaffold1.565, scaffold10.165, scaffold10.333, scaffold10.402, scaffold10.81, scaffold10.884, scaffold102.128, scaffold104.250, scaffold105.209, scaffold106.141, scaffold109.358, scaffold111.24, scaffold114.173, scaffold117.168, scaffold118.214, scaffold12.316, scaffold12.335, scaffold12.597, scaffold122.72, scaffold124.280, scaffold125.1, scaffold127.157, scaffold129.57, scaffold129.76, scaffold13.782, scaffold130.61, scaffold134.149, scaffold138.156, scaffold142.187, scaffold144.130, scaffold15.418, scaffold15.532, scaffold150.13, scaffold150.93, scaffold152.146, scaffold154.19, scaffold154.193, scaffold154.98, scaffold161.136, scaffold161.233, scaffold167.85, scaffold171.73, scaffold177.59, scaffold18.211, scaffold18.623, scaffold181.108, scaffold181.70, scaffold182.24, scaffold186.10, scaffold189.108, scaffold2.1016, scaffold2.1309, scaffold2.1450, scaffold2.1462, scaffold2.178, scaffold2.632, scaffold20.748, scaffold20.896, scaffold205.121, scaffold207.93, scaffold215.182, scaffold217.15, scaffold219.64, scaffold22.179, scaffold22.350, scaffold22.629, scaffold225.57, scaffold23.327, scaffold23.5, scaffold237.107, scaffold239.141, scaffold245.121, scaffold246.41, scaffold247.74, scaffold25.577, scaffold257.115, scaffold26.108, scaffold26.510, scaffold26.748, scaffold279.88, scaffold28.123, scaffold284.126, scaffold284.47, scaffold3.1221, scaffold30.35, scaffold31.825, scaffold316.71, scaffold317.68, scaffold32.1, scaffold32.24, scaffold328.43, scaffold33.108, scaffold33.308, scaffold332.18, scaffold34.431, scaffold34.581, scaffold34.662, scaffold35.251, scaffold36.323, scaffold36.776, scaffold364.1, scaffold364.8, scaffold366.21, scaffold367.18, scaffold369.56, scaffold38.161, scaffold38.243, scaffold39.191, scaffold39.214, scaffold398.28, scaffold4.325, scaffold4.483, scaffold4.506, scaffold4.93, scaffold40.26, scaffold40.323, scaffold41.258, scaffold420.14, scaffold43.476, scaffold436.1, scaffold44.283, scaffold461.4, scaffold469.26, scaffold496.19, scaffold5.402, scaffold50.204, scaffold51.16, scaffold54.109, scaffold54.347, scaffold54.528, scaffold57.256, scaffold58.163, scaffold59.378, scaffold6.204, scaffold60.68, scaffold63.286, scaffold67.516, scaffold7.748, scaffold70.129, scaffold70.441, scaffold72.14, scaffold74.165, scaffold74.170, scaffold74.442, scaffold74.8, scaffold75.85, scaffold79.176, scaffold80.64, scaffold80.96, scaffold83.400, scaffold84.104, scaffold87.68, scaffold89.179, scaffold9.513, scaffold91.181, scaffold92.261, scaffold96.95, scaffold97.94
Oryza sativa Japonica Group genes: RBOHE, RBOHF